Lyases: carbon-oxygen lyases (EC 4.2) in the metabolic network rhea_MYCTU of Mycobacterium tuberculosis (strain ATCC 25618 / H37Rv)

- carbonic anhydrase: hydrogencarbonate + H(+) <=> CO2 + H2O [generic compartment 1]. Genes: canA or canB. EC 4.2.1.1
- imidazoleglycerol-phosphate dehydratase: D-erythro-1-(imidazol-4-yl)glycerol 3-phosphate <=> 3-(imidazol-4-yl)-2-oxopropyl phosphate + H2O [generic compartment 1]. Genes: hisB. EC 4.2.1.19
- porphobilinogen synthase: H(+) + porphobilinogen + 2 H2O <=> 2 5-aminolevulinate [generic compartment 1]. Genes: hemB. EC 4.2.1.24
- 4a-hydroxytetrahydrobiopterin dehydratase: (4aS,6R)-4a-hydroxy-L-erythro-5,6,7,8-tetrahydrobiopterin <=> (6R)-L-erythro-6,7-dihydrobiopterin + H2O [generic compartment 1]. Genes: Rv1159A. EC 4.2.1.96
- threonine synthase: O-phospho-L-homoserine + H2O <=> L-threonine + phosphate [generic compartment 1]. Genes: thrC. EC 4.2.3.1
- 3-isopropylmalate dehydratase: (2S)-2-isopropylmalate <=> (2R,3S)-3-isopropylmalate [generic compartment 1]. Genes: leuC or leuD. EC 4.2.1.33
- ADP-dependent NAD(P)H-hydrate dehydratase: ADP + (6S)-NADHX <=> NADH + AMP + H(+) + phosphate [generic compartment 1]. Genes: Rv3433c. EC 4.2.1.136
- ADP-dependent NAD(P)H-hydrate dehydratase: ADP + (6S)-NADPHX <=> AMP + NADPH + H(+) + phosphate [generic compartment 1]. Genes: Rv3433c. EC 4.2.1.136
- enoyl-CoA hydratase 2: (3R)-hydroxyeicosanoyl-CoA <=> (2E)-eicosenoyl-CoA + H2O [generic compartment 1]. Genes: htdX. EC 4.2.1.119
- enoyl-CoA hydratase 2: (2E)-hexenoyl-CoA + H2O <=> (3R)-hydroxyhexanoyl-CoA [generic compartment 1]. Genes: htdY or htdZ. EC 4.2.1.119
- 2-methylisocitrate dehydratase: (2S,3R)-3-hydroxybutane-1,2,3-tricarboxylate <=> 2-methyl-cis-aconitate + H2O [generic compartment 1]. Genes: acn. EC 4.2.1.99
- isochorismate lyase: pyruvate + salicylate <=> isochorismate [generic compartment 1]. Genes: mbtI. EC 4.2.99.21
- prephenate dehydratase: CO2 + 3-phenylpyruvate + H2O <=> H(+) + prephenate [generic compartment 1]. Genes: pheA. EC 4.2.1.51
- 3-dehydroquinate synthase: 7-phospho-2-dehydro-3-deoxy-D-arabino-heptonate <=> 3-dehydroquinate + phosphate [generic compartment 1]. Genes: aroB. EC 4.2.3.4
- 3-dehydroquinate dehydratase: 3-dehydroshikimate + H2O <=> 3-dehydroquinate [generic compartment 1]. Genes: aroD. EC 4.2.1.10
- enoyl-CoA hydratase: a (2E)-enoyl-CoA + H2O <=> a (3S)-3-hydroxyacyl-CoA [generic compartment 1]. Genes: echA12 or echA14 or echA17 or echA6 or echA8. EC 4.2.1.17
- enoyl-CoA hydratase: a (3E)-enoyl-CoA + H2O <=> a 4-saturated-(3S)-3-hydroxyacyl-CoA [generic compartment 1]. Genes: echA12 or echA14 or echA17 or echA6 or echA8. EC 4.2.1.17
- enoyl-CoA hydratase 2: a (2E)-enoyl-CoA + H2O <=> a (3R)-3-hydroxyacyl-CoA [generic compartment 1]. Genes: htdX or htdY or htdZ. EC 4.2.1.119
- aconitate hydratase: citrate <=> D-threo-isocitrate [generic compartment 1]. Genes: acn or prpD. EC 4.2.1.3
- enoyl-CoA hydratase: (2E)-hexadecenoyl-CoA + H2O <=> (3R)-hydroxyhexadecanoyl-CoA [generic compartment 1]. Genes: htdX or htdY. EC 4.2.1.17
- DNA-(apurinic or apyrimidinic site) lyase: a 5'-end 5'-phospho-2'-deoxyribonucleoside-DNA + a 3'-end 2'-deoxyribonucleotide-(2,3-dehydro-2,3-deoxyribose 5'-phosphate)-DNA <=> 2'-deoxyribonucleotide-(2'-deoxyribose 5'-phosphate)-2'-deoxyribonucleotide-DNA [generic compartment 1]. Genes: nth or Rv2464c or MTCY71.37 or fpg. EC 4.2.99.18
- diphosphate + manool <=> (+)-copalyl diphosphate + H2O [generic compartment 1]. Genes: Rv3378c. EC 4.2.3.-
- diphosphate + 13-epi-manool <=> (+)-copalyl diphosphate + H2O [generic compartment 1]. Genes: Rv3378c. EC 4.2.3.-
- diphosphate + (13S)-vitexifolin A <=> 9alpha-copalyl diphosphate + H2O [generic compartment 1]. Genes: Rv3378c. EC 4.2.3.-
- diphosphate + ent-manool <=> ent-copalyl diphosphate + H2O [generic compartment 1]. Genes: Rv3378c. EC 4.2.3.-
- diphosphate + (-)-ent-copalol <=> ent-copalyl diphosphate + H2O [generic compartment 1]. Genes: Rv3378c. EC 4.2.3.-
- diphosphate + syn-copalol <=> 9alpha-copalyl diphosphate + H2O [generic compartment 1]. Genes: Rv3378c. EC 4.2.3.-
- enoyl-CoA hydratase 2: (2E)-dodecenoyl-CoA + H2O <=> (3R)-3-hydroxydodecanoyl-CoA [generic compartment 1]. Genes: htdX or htdY. EC 4.2.1.119
- dTDP-glucose 4,6-dehydratase: dTDP-4-dehydro-6-deoxy-alpha-D-glucose + H2O <=> dTDP-alpha-D-glucose [generic compartment 1]. Genes: rmlB. EC 4.2.1.46
- 2-methylcitrate dehydratase: (2S,3S)-2-methylcitrate <=> 2-methyl-cis-aconitate + H2O [generic compartment 1]. Genes: prpD. EC 4.2.1.79
- tryptophan synthase: L-tryptophan + D-glyceraldehyde 3-phosphate + H2O <=> (1S,2R)-1-C-(indol-3-yl)glycerol 3-phosphate + L-serine [generic compartment 1]. Genes: trpA or trpB. EC 4.2.1.20
- cystathionine beta-synthase: L-homocysteine + L-serine <=> L,L-cystathionine + H2O [generic compartment 1]. Genes: cbs. EC 4.2.1.22
- 3-hydroxybutyryl-CoA dehydratase: (2E)-butenoyl-CoA + H2O <=> (3R)-3-hydroxybutanoyl-CoA [generic compartment 1]. Genes: htdX or htdZ. EC 4.2.1.55
- o-succinylbenzoate synthase: 2-succinylbenzoate + H2O <=> (1R,6R)-6-hydroxy-2-succinyl-cyclohexa-2,4-diene-1-carboxylate [generic compartment 1]. Genes: menC. EC 4.2.1.113
- enoyl-CoA hydratase 2: (2E)-octenoyl-CoA + H2O <=> (3R)-hydroxyoctanoyl-CoA [generic compartment 1]. Genes: htdX or htdY. EC 4.2.1.119
- enoyl-CoA hydratase 2: (3R)-3-hydroxydecanoyl-CoA <=> (2E)-decenoyl-CoA + H2O [generic compartment 1]. Genes: htdY or htdZ. EC 4.2.1.119
- dihydroxy-acid dehydratase: (2R,3R)-2,3-dihydroxy-3-methylpentanoate <=> (S)-3-methyl-2-oxopentanoate + H2O [generic compartment 1]. Genes: ilvD. EC 4.2.1.9
- fumarate hydratase: (S)-malate <=> fumarate + H2O [generic compartment 1]. Genes: fum. EC 4.2.1.2
- chorismate synthase: 5-O-(1-carboxyvinyl)-3-phosphoshikimate <=> chorismate + phosphate [generic compartment 1]. Genes: aroF. EC 4.2.3.5
- dihydroxy-acid dehydratase: 3-methyl-2-oxobutanoate + H2O <=> (2R)-2,3-dihydroxy-3-methylbutanoate [generic compartment 1]. Genes: ilvD. EC 4.2.1.9
- phosphopyruvate hydratase: (2R)-2-phosphoglycerate <=> phosphoenolpyruvate + H2O [generic compartment 1]. Genes: eno. EC 4.2.1.11
